Organism: Candidatus Kinetoplastidibacterium stringomonadis TCC290E. Proteins placed by automatic annotation (unreviewed entries).

Sub-pathway: L-histidine from 5-phospho-alpha-D-ribose 1-diphosphate
Step 1 of 9: ATP phosphoribosyltransferase (EC 2.4.2.17). Genes: hisG (CONE_0228, M1LVD7)
  1-(5-phospho-beta-D-ribosyl)-ATP + diphosphate = 5-phospho-alpha-D-ribose 1-diphosphate + ATP [RHEA:18473]
Step 2 of 9: phosphoribosyl-ATP diphosphatase (EC 3.6.1.31). Genes: hisE (CONE_0220, M1L602)
  1-(5-phospho-beta-D-ribosyl)-ATP + H2O = 1-(5-phospho-beta-D-ribosyl)-5'-AMP + diphosphate + H(+) [RHEA:22828]
Step 3 of 9: phosphoribosyl-AMP cyclohydrolase (EC 3.5.4.19); phosphoribosyl-ATP diphosphatase (EC 3.6.1.31). Genes: hisI (CONE_0221, M1LXY7)
  1-(5-phospho-beta-D-ribosyl)-5'-AMP + H2O = 1-(5-phospho-beta-D-ribosyl)-5-[(5-phospho-beta-D-ribosylamino)methylideneamino]imidazole-4-carboxamide [RHEA:20049]
  1-(5-phospho-beta-D-ribosyl)-ATP + H2O = 1-(5-phospho-beta-D-ribosyl)-5'-AMP + diphosphate + H(+) [RHEA:22828]
Step 4 of 9: 1-(5-phosphoribosyl)-5-[(5-phosphoribosylamino)methylideneamino]imidazole-4-carboxamide isomerase (EC 5.3.1.16). Genes: hisA (CONE_0223, M1LVD2)
  1-(5-phospho-beta-D-ribosyl)-5-[(5-phospho-beta-D-ribosylamino)methylideneamino]imidazole-4-carboxamide = 5-[(5-phospho-1-deoxy-D-ribulos-1-ylimino)methylamino]-1-(5-phospho-beta-D-ribosyl)imidazole-4-carboxamide [RHEA:15469]
Step 5 of 9: imidazole glycerol-phosphate synthase (EC 4.3.2.10). Genes: hisF (CONE_0222, M1M7M4)
  5-[(5-phospho-1-deoxy-D-ribulos-1-ylimino)methylamino]-1-(5-phospho-beta-D-ribosyl)imidazole-4-carboxamide + L-glutamine = D-erythro-1-(imidazol-4-yl)glycerol 3-phosphate + 5-amino-1-(5-phospho-beta-D-ribosyl)imidazole-4-carboxamide + L-glutamate + H(+) [RHEA:24793]
Step 5 of 9: imidazole glycerol-phosphate synthase (EC 4.3.2.10); glutaminase (EC 3.5.1.2). Genes: hisH (CONE_0224, M1LR33)
  5-[(5-phospho-1-deoxy-D-ribulos-1-ylimino)methylamino]-1-(5-phospho-beta-D-ribosyl)imidazole-4-carboxamide + L-glutamine = D-erythro-1-(imidazol-4-yl)glycerol 3-phosphate + 5-amino-1-(5-phospho-beta-D-ribosyl)imidazole-4-carboxamide + L-glutamate + H(+) [RHEA:24793]
  L-glutamine + H2O = L-glutamate + NH4(+) [RHEA:15889]
Step 6 of 9: imidazoleglycerol-phosphate dehydratase (EC 4.2.1.19). Genes: hisB (CONE_0225, M1L608)
  D-erythro-1-(imidazol-4-yl)glycerol 3-phosphate = 3-(imidazol-4-yl)-2-oxopropyl phosphate + H2O [RHEA:11040]
Step 7 of 9: histidinol-phosphate transaminase (EC 2.6.1.9). Genes: hisC (CONE_0226, M1LXZ3), hisC (CONE_0671, M1LZ64)
  L-histidinol phosphate + 2-oxoglutarate = 3-(imidazol-4-yl)-2-oxopropyl phosphate + L-glutamate [RHEA:23744]
Step 9 of 9: histidinol dehydrogenase (EC 1.1.1.23). Genes: hisD (CONE_0227, M1M7N0)
  L-histidinol + 2 NAD(+) + H2O = L-histidine + 2 NADH + 3 H(+) [RHEA:20641]

Pathway: L-histidine biosynthesis (amino-acid biosynthesis) in Candidatus Kinetoplastidibacterium stringomonadis TCC290E.
